One subsystem of AGORA2 Pseudomonas fluorescens UK4, a genome-scale metabolic model of Pseudomonas fluorescens UK4, version 2.01: 13 reactions and 14 genes.
Reactions are grouped by the subsystem they have in other AGORA2 strains.

1. 3,4-Dihydroxy-2-butanone-4-phosphate synthase, EC 4.1.99.12
   D-ribulose 5-phosphate(2-) => 3,4-dihydroxy-2-butanone 4-phosphate + Formate + H+  (cytoplasm)
   Genes: (Pseudomonas_fluorescens_UK4__.RAST.CDS.2836 or Pseudomonas_fluorescens_UK4__.RAST.CDS.4660) and (Pseudomonas_fluorescens_UK4__.RAST.CDS.2831 or Pseudomonas_fluorescens_UK4__.RAST.CDS.4660 or Pseudomonas_fluorescens_UK4__.RAST.CDS.2836)
   MetaNetX MNXR26412

2. riboflavin synthase, EC 2.5.1.9
   4-(1-D-Ribitylamino)-5-aminouracil + 3,4-dihydroxy-2-butanone 4-phosphate => 6,7-Dimethyl-8-(1-D-ribityl)lumazine + 2 H2O + phosphate  (cytoplasm)
   Genes: Pseudomonas_fluorescens_UK4__.RAST.CDS.1973 or Pseudomonas_fluorescens_UK4__.RAST.CDS.2835
   MetaNetX MNXR82301

3. riboflavin synthase, EC 2.5.1.9
   2 6,7-Dimethyl-8-(1-D-ribityl)lumazine => 4-(1-D-Ribitylamino)-5-aminouracil + Riboflavin  (cytoplasm)
   Genes: Pseudomonas_fluorescens_UK4__.RAST.CDS.2837
   MetaNetX MNXR84099

4. Riboflavin Kinase, EC 2.7.1.26
   ATP + Riboflavin => ADP + FMN + H+  (cytoplasm)
   Genes: Pseudomonas_fluorescens_UK4__.RAST.CDS.2594 and Pseudomonas_fluorescens_UK4__.RAST.CDS.2594
   KEGG R00549; MetaNetX MNXR103429

5. FMN Adenylyltransferase, EC 2.7.7.2
   ATP + FMN + H+ => FAD + Diphosphate  (cytoplasm)
   Genes: Pseudomonas_fluorescens_UK4__.RAST.CDS.2594 and Pseudomonas_fluorescens_UK4__.RAST.CDS.2594
   Rhea 17240; KEGG R00161; MetaNetX MNXR95501

6. FMN reductase, EC 1.5.1.29
   FMN + H+ + NADH => Reduced FMN + NAD+  (cytoplasm)
   Genes: Pseudomonas_fluorescens_UK4__.RAST.CDS.3267
   MetaNetX MNXR69003

7. Ferroxidase, EC 1.16.3.1
   4 Fe2+ + 4 H+ + O2 => 4 Fe3+ + 2 H2O  (cytoplasm)
   Genes: Pseudomonas_fluorescens_UK4__.RAST.CDS.2129
   MetaNetX MNXR2250

8. GTP cyclohydrolase II, EC 3.5.4.25
   GTP + 3 H2O => 2,5-Diamino-6-hydroxy-4-(5-phosphoribosylamino)-pyrimidine + Formate + 2 H+ + Diphosphate  (cytoplasm)
   Genes: Pseudomonas_fluorescens_UK4__.RAST.CDS.4660 or Pseudomonas_fluorescens_UK4__.RAST.CDS.2831 or Pseudomonas_fluorescens_UK4__.RAST.CDS.2836
   MetaNetX MNXR2835

9. diaminohydroxyphosphoribosylaminopyrimidine deaminase, EC 3.5.4.26
   2,5-Diamino-6-hydroxy-4-(5-phosphoribosylamino)-pyrimidine + H2O + H+ => 5-Amino-6-(5-phosphoribosylamino)uracil + Ammonium  (cytoplasm)
   Genes: (Pseudomonas_fluorescens_UK4__.RAST.CDS.2838 or Pseudomonas_fluorescens_UK4__.RAST.CDS.4668) and (Pseudomonas_fluorescens_UK4__.RAST.CDS.4668 or Pseudomonas_fluorescens_UK4__.RAST.CDS.2838)
   MetaNetX MNXR82287

10. 5-amino-6-(5-phosphoribosylamino)uracil reductase, EC 1.1.1.193
   5-Amino-6-(5-phosphoribosylamino)uracil + H+ + NADPH => 5-Amino-6-(5-phosphoribitylamino)uracil + NADP+  (cytoplasm)
   Genes: Pseudomonas_fluorescens_UK4__.RAST.CDS.2838 or Pseudomonas_fluorescens_UK4__.RAST.CDS.4668
   MetaNetX MNXR745

11. pyrimidine phosphatase, EC 3.1.3.-
   5-Amino-6-(5-phosphoribitylamino)uracil + H2O => 4-(1-D-Ribitylamino)-5-aminouracil + phosphate  (cytoplasm)
   MetaNetX MNXR4352

12. GTP diphosphokinase, EC 2.7.6.5
   ATP + GTP => AMP + Guanosine 3-diphosphate 5-triphosphate + H+  (cytoplasm)
   Genes: Pseudomonas_fluorescens_UK4__.RAST.CDS.5097 or Pseudomonas_fluorescens_UK4__.RAST.CDS.3399
   MetaNetX MNXR69192

13. 5-Nucleotidase (dTMP), EC 3.1.3.35, 3.1.3.5, 3.1.3.89
   H2O + NMN => phosphate + N-Ribosylnicotinamide  (cytoplasm)
   Genes: Pseudomonas_fluorescens_UK4__.RAST.CDS.5463
   MetaNetX MNXR15016

Subsystem: Vitamin B2 metabolism